Organism: Luteipulveratus halotolerans. Proteins placed by automatic annotation (unreviewed entries).

Member: UDP-glucose 4-epimerase (EC 5.1.3.2). Genes: VV01_21035 (A0A0L6CMN9)
  UDP-alpha-D-glucose = UDP-alpha-D-galactose [RHEA:22168]
Other members. Genes: VV01_20915 (A0A0L6CN17)

Pathway: galactose metabolism (carbohydrate metabolism) in Luteipulveratus halotolerans.
